2487074.3 (emmamglass/ProbioticsAndWomensHealth): Valine, leucine and isoleucine degradation
Organism: Kaistella daneshvariae
13 reactions and 19 genes.
The model file names no subsystems; reactions are grouped by the subsystem or pathway that their identifiers have in BiGG, VMH, KEGG or MetaCyc, so a group may be only a fragment of its pathway.
Identifiers like pfla:Pflav_041560 are KEGG genes, often of other species, which seem to stand in for this genome's matching genes.

reaction | equation | compartment | EC | gene rule | PMID
rxn20202_c: (R)-Methylmalonyl-Coa Coa-Carbonylmutase | L-methylmalonyl-CoA <=> Succinyl-CoA | cytosol | 5.4.99.2 | ctak:4412677_00314 or pfla:Pflav_041560 or ctak:4412677_01450 or lis:LIL_20263 | -
rxn27997_c: Beta-Methylcrotonyl-Coa Carboxylase | Dimethylacryloyl-CoA + ATP + H2CO3 => 3-Methylglutaconyl-CoA + ADP + Phosphate + H+ | cytosol | 6.4.1.4 | chrz:CO230_02990 | -
rxn32471_c: Methylglutaconyl-Coa Hydratase | HMG-CoA <=> H2O + 3-Methylglutaconyl-CoA | cytosol | 4.2.1.18 | fba:FIC_01987 | -
rxn33120_c: Acetyl-Coa C-Acyltransferase | 2-Methylacetoacetyl-CoA + CoA <=> Propionyl-CoA + Acetyl-CoA | cytosol | 2.3.1.16, 2.3.1.9 | cpip:CJF12_05295 or ctak:4412677_00788 | -
rxn32720_c: (S)-Methylmalonate semialdehyde:NAD+ oxidoreductase | 3-Oxo-2-methylpropanoate + H2O + NAD <=> Methylmalonate + NADH + 2 H+ | cytosol | 1.2.1.3 | sld:T261_0279 or fba:FIC_01836 or fba:FIC_01042 or chrz:CO230_07190 | -
rxn38055_c: Valine Transaminase | L-Valine + 2-Oxoglutarate <=> L-Glutamate + 3-Methyl-2-oxobutanoate | cytosol | 2.6.1.42, 2.6.1.6 | fba:FIC_01351 or ebv:F0358_14555 | -
rxn38053_c: Isoleucine Transaminase | L-Isoleucine + 2-Oxoglutarate <=> L-Glutamate + 3MOP | cytosol | 2.6.1.42 | fba:FIC_01351 or ebv:F0358_14555 | -
rxn38054_c: BRANCHED-CHAINAMINOTRANSFERLEU-RXN | L-Leucine + 2-Oxoglutarate <=> L-Glutamate + 4MOP | cytosol | 2.6.1.42, 2.6.1.6, 2.6.1.67 | fba:FIC_01351 or ebv:F0358_14555 | -
rxn35554_c: 3-methyl-2-oxobutanoate dehydrogenase, 4-Methyl-2-oxopentanoate transforming | 4MOP + TPP + H+ <=> 3-Methyl-1-hydroxybutyl-TPP + CO2 | cytosol | 1.2.4.4 | cjt:EG359_21545 or rar:RIA_1891 or nba:CUN60_05185 or stq:Spith_2022 | -
rxn35553_c: 3-methyl-2-oxobutanoate dehydrogenase, 3-Methyl-2-oxopentanoate transforming | 3MOP + TPP + H+ <=> 2-Methyl-1-hydroxybutyl-TPP + CO2 | cytosol | 1.2.4.4 | cjt:EG359_21545 or rar:RIA_1891 or nba:CUN60_05185 or stq:Spith_2022 | -
rxn35549_c: 3-methyl-2-oxobutanoate dehydrogenase | TPP + H+ + 3-Methyl-2-oxobutanoate <=> CO2 + 2-Methyl-1-hydroxypropyl-TPP | cytosol | 1.2.4.4 | cjt:EG359_21545 or rar:RIA_1891 or nba:CUN60_05185 or stq:Spith_2022 | -
rxn35551_c: 3-methyl-2-oxobutanoate dehydrogenase, 2-Methyl-1-hydroxypropyl-ThPP transforming | 2-Methyl-1-hydroxypropyl-TPP + Lipoamide <=> TPP + S-(2-Methylpropionyl)-dihydrolipoamide | cytosol | 1.2.4.4 | cjt:EG359_21545 or rar:RIA_1891 or nba:CUN60_05185 or stq:Spith_2022 | -
rxn01996_c: Methylmalonyl-Coa Epimerase | L-methylmalonyl-CoA <=> D-methylmalonyl-CoA | cytosol | 5.1.99.1 | cnr:EB819_01615 | -